# Ribosome biogenesis in eukaryotes - Tetranychus urticae (two-spotted spider mite)
KEGG pathway tut03008
Organism: Tetranychus urticae (two-spotted spider mite) (Eukaryotes > Animals > other Arthropods > Chelicerates)
The steps and any description are KEGG's general ones. This genome's genes are matched to them by orthology.
Class: Genetic Information Processing > Translation

Genes
* CkIIbeta (107365321): casein kinase II subunit beta [K03115]
* CkIIalpha (107363141): casein kinase II subunit alpha [K03097; EC 2.7.11.1]
* Mat89Ba (107365325): nucleolar protein 6 [K14544]
* 107370319: ribosomal RNA-processing protein 7 homolog A [K14545]
* 107360385: WD repeat-containing protein 43 [K14546]
* l(3)72Dn (107362493): U3 small nucleolar RNA-associated protein 4 homolog [K14548]
* 107371963: U3 small nucleolar RNA-associated protein 15 homolog [K14549]
* 107370466: HEAT repeat-containing protein 1 [K14550]
* l(2)k09022 (107368826): HEAT repeat-containing protein 1 [K14550]
* l(2)05287 (107368988): WD repeat-containing protein 75 [K14552]
* wcd (107371745): U3 small nucleolar RNA-associated protein 18 homolog [K14553]
* 107363192: WD repeat-containing protein 36-like isoform X2 [K14554]
* 107362240: transducin beta-like protein 3 [K14555]
* 107362957: WD repeat-containing protein 3 [K14556]
* 107360176: U3 small nucleolar RNA-associated protein 6 homolog [K14557]
* 107360367: U3 small nucleolar RNA-associated protein 6 homolog [K14557]
* 107360758: U3 small nucleolar RNA-associated protein 6 homolog [K14557]
* 107368243: periodic tryptophan protein 2 homolog [K14558]
* 107366649: U3 small nucleolar ribonucleoprotein protein MPP10 [K14559]
* 107368488: U3 small nucleolar ribonucleoprotein protein IMP3 [K14560]
* 107370885: U3 small nucleolar ribonucleoprotein protein IMP4 [K14561]
* Fib (107367005): rRNA 2'-O-methyltransferase fibrillarin [K14563; EC 2.1.1.-]
* Nop56 (107365941): uncharacterized NOP5 family protein K07C5.4 [K14564]
* nop5 (107361220): nucleolar protein 58 [K14565]
* 107368532: NHP2-like protein 1 [K12845]
* 107368451: NHP2-like protein 1 [K12845]
* 107361221: H/ACA ribonucleoprotein complex subunit 4 [K11131; EC 5.4.99.-]
* 107361413: H/ACA ribonucleoprotein complex subunit 4-like [K11131; EC 5.4.99.-]
* NHP2 (107366166): H/ACA ribonucleoprotein complex subunit 2-like protein [K11129]
* Gar1 (107371731): H/ACA ribonucleoprotein complex subunit 1-like [K11128]
* 107370836: probable H/ACA ribonucleoprotein complex subunit 1 [K11128]
* Bka (107371070): rRNA-processing protein FCF1 homolog [K14566]
* 107367914: U3 small nucleolar RNA-associated protein 14 homolog A [K14567]
* drosha (107364563): ribonuclease 3 [K03685; EC 3.1.26.3]
* 107364932: ribosomal RNA small subunit methyltransferase NEP1 [K14568; EC 2.1.1.260]
* 107367468: ribosome biogenesis protein bms1 [K14569]
* 107372221: RNA cytidine acetyltransferase-like [K14521; EC 2.3.1.-]
* 107368529: RNA cytidine acetyltransferase [K14521; EC 2.3.1.-]
* 107360350: RNA 3'-terminal phosphate cyclase-like protein [K11108]
* 107360893: RNA 3'-terminal phosphate cyclase-like protein [K11108]
* Pop1 (107365973): uncharacterized protein LOC107365973 [K01164; EC 3.1.26.5]
* Pop4 (107359600): ribonuclease P protein subunit p29 [K03538; EC 3.1.26.5]
* Rpp30 (107368953): probable ribonuclease P protein subunit 3 [K03539; EC 3.1.26.5]
* 107362806: ribonuclease P protein subunit p40 [K14530; EC 3.1.26.5]
* Rexo5 (107359549): RNA exonuclease 1 [K14570; EC 3.1.-.-]
* 107362944: RNA exonuclease 1 homolog isoform X1 [K14570; EC 3.1.-.-]
* 107372307: uncharacterized protein LOC107372307 [K13288; EC 3.1.-.-]
* 107368142: LOW QUALITY PROTEIN: 5'-3' exoribonuclease 1-like [K12618; EC 3.1.13.-]
* Non1 (107371043): nucleolar GTP-binding protein 1 [K06943]
* Ns2 (107362999): nucleolar GTP-binding protein 2 [K14537]
* Ns1 (107367210): guanine nucleotide-binding protein-like 3 homolog [K14538]
* 107367211: guanine nucleotide-binding protein-like 3 homolog [K14538]
* 107365353: nuclear valosin-containing protein-like [K14571]
* 107359690: LOW QUALITY PROTEIN: midasin-like [K14572]
* 107366967: RNA-binding protein 28-like [K14573]
* 107370126: RNA-binding protein NOB1 [K11883]
* Ran (107368508): GTP-binding nuclear protein Ran [K07936]
* emb (107365450): exportin-1 isoform X2 [K14290]
* Nmd3 (107362025): 60S ribosomal export protein NMD3 [K07562]
* 107368479: nuclear RNA export factor 1 [K14284]
* 107362863: uncharacterized protein LOC107362863 [K03264]
* Sbds (107361158): ribosome maturation protein SBDS [K14574]
* 107366799: elongation factor-like GTPase 1 [K14536; EC 3.6.5.-]
* Ns3 (107364236): large subunit GTPase 1 homolog [K14539; EC 3.6.1.-]
* 107364022: spermatogenesis-associated protein 5 [K14575]
* Ak6 (107371787): adenylate kinase isoenzyme 6 [K18532; EC 2.7.4.3]
* 107361364: serine/threonine-protein kinase rio1 [K07178; EC 2.7.11.1]
* 107361365: serine/threonine-protein kinase RIO1-like [K07178; EC 2.7.11.1]
* RIOK2 (107359557): serine/threonine-protein kinase RIO2 [K07179; EC 2.7.11.1]
* 112539725: small subunit ribosomal RNA [K01979]
* 112539738: large subunit ribosomal RNA [K01982]
* 107360950: large subunit ribosomal RNA [K01982]
* 112539549: 5S ribosomal RNA [K01981]
* 112538621: 5S ribosomal RNA [K01981]
* 112539331: small nucleolar RNA U3 [K14483]
* 112539300: small nucleolar RNA U3 [K14483]
